Glycogen biosynthesis in Povalibacter uvarum

Class: Glycan biosynthesis. Proteins placed by automatic annotation (unreviewed entries).

Member: glucose-1-phosphate adenylyltransferase (EC 2.7.7.27). Genes: glgC (HNQ60_003482, A0A841HRT0)
  alpha-D-glucose 1-phosphate + ATP + H(+) = ADP-alpha-D-glucose + diphosphate [RHEA:12120]
Member: starch synthase (EC 2.4.1.21). Genes: glgA (HNQ60_003486, A0A841HQJ6)
  [(1->4)-alpha-D-glucosyl](n) + ADP-alpha-D-glucose = [(1->4)-alpha-D-glucosyl](n+1) + ADP + H(+) [RHEA:18189]
Other members. Genes: glgB (HNQ60_002185, A0A841HJT1)
